Pathway: Vitamin B6 metabolism - Microbacterium albipurpureum
KEGG pathway malp00750
Organism: Microbacterium albipurpureum (Prokaryotes > Bacteria > Actinomycetota > Microbacterium)
Projected from a reference pathway through KEGG orthologs, so not all of it need apply to this organism.
Class: Metabolism > Metabolism of cofactors and vitamins

Reactions:
2-Oxo-3-hydroxy-4-phosphobutanoate <=> O-Phospho-4-hydroxy-L-threonine. O-Phospho-4-hydroxy-L-threonine + 2-Oxoglutarate <=> 2-Oxo-3-hydroxy-4-phosphobutanoate + L-Glutamate (R05085, EC 2.6.1.52). Catalysed by phosphoserine aminotransferase: serC (QSU92_02785).
Pyridoxine phosphate => Pyridoxal phosphate. Pyridoxine phosphate + Oxygen <=> Hydrogen peroxide + Pyridoxal phosphate (R00278, EC 1.4.3.5). Catalysed by pyridoxamine 5'-phosphate oxidase: pdxH (QSU92_07180).
D-Ribose 5-phosphate + D-Glyceraldehyde 3-phosphate + L-Glutamine => Pyridoxal phosphate. D-Ribose 5-phosphate + D-Glyceraldehyde 3-phosphate + L-Glutamine <=> Pyridoxal phosphate + L-Glutamate + 3 H2O + Orthophosphate (R10089, EC 4.3.3.6). Catalysed by pyridoxal 5'-phosphate synthase pdxS subunit: pdxS (QSU92_16795); pyridoxal 5'-phosphate synthase pdxT subunit: pdxT (QSU92_16800).
O-Phospho-4-hydroxy-L-threonine => 4-Hydroxy-L-threonine. O-Phospho-4-hydroxy-L-threonine + H2O <=> 4-Hydroxy-L-threonine + Orthophosphate (R05086, EC 4.2.3.1). Catalysed by threonine synthase: thrC (QSU92_14775).
Pyridoxine <=> Pyridoxal. Pyridoxine + NADP+ <=> Pyridoxal + NADPH + H+ (R01708, EC 1.1.1.65). Catalysed by pyridoxine 4-dehydrogenase: QSU92_07950.
Pyridoxal => Pyridoxal phosphate. ATP + Pyridoxal <=> ADP + Pyridoxal phosphate (R00174, EC 2.7.1.35). Catalysed by pyridoxine kinase: pdxY (QSU92_16785).
Pyridoxine <=> Pyridoxal. Pyridoxine + Oxygen <=> Pyridoxal + Hydrogen peroxide (R01711, EC 1.4.3.5). Catalysed by pyridoxamine 5'-phosphate oxidase: pdxH.
Pyridoxine => Pyridoxine phosphate. ATP + Pyridoxine <=> ADP + Pyridoxine phosphate (R01909, EC 2.7.1.35). Catalysed by pyridoxine kinase: pdxY.
Pyridoxamine phosphate => Pyridoxal phosphate. Pyridoxamine phosphate + H2O + Oxygen <=> Pyridoxal phosphate + Ammonia + Hydrogen peroxide (R00277, EC 1.4.3.5). Catalysed by pyridoxamine 5'-phosphate oxidase: pdxH.
Pyridoxamine <=> Pyridoxal. Pyridoxamine + H2O + Oxygen <=> Pyridoxal + Ammonia + Hydrogen peroxide (R01710, EC 1.4.3.5). Catalysed by pyridoxamine 5'-phosphate oxidase: pdxH.
Pyridoxamine => Pyridoxamine phosphate. ATP + Pyridoxamine <=> ADP + Pyridoxamine phosphate (R02493, EC 2.7.1.35). Catalysed by pyridoxine kinase: pdxY.

Modules complete in this genome:
Pyridoxal phosphate biosynthesis, R5P + glyceraldehyde-3P + glutamine => pyridoxal-P (M00916)
